One subsystem of Gut microbiome atlas model msp_1232, a genome-scale metabolic model of unclassified RF39 Mollicutes (metagenomic species pangenome msp_1232): 13 reactions.
The model file names no subsystems; reactions are grouped by the subsystem or pathway that their identifiers have in BiGG, VMH, KEGG or MetaCyc, so a group may be only a fragment of its pathway.

1. 5,6,7,8-Tetrahydrofolate:NAD+ oxidoreductase, EC 1.5.1.3
   NADH + H+ + Dihydrofolate → NAD + Tetrahydrofolate  (cytosol)

2. Formate:tetrahydrofolate ligase (ADP-forming), EC 3.5.4.9, 6.3.4.3
   ATP + Formate + Tetrahydrofolate → ADP + Phosphate + 10-Formyltetrahydrofolate  (cytosol)

3. 5,10-Methenyltetrahydrofolate 5-hydrolase(decyclizing), EC 3.5.4.9, 6.3.4.3
   H2O + 5-10-Methenyltetrahydrofolate ⇌ H+ + 10-Formyltetrahydrofolate  (cytosol)

4. 10-Formyltetrahydrofolate:L-methionyl-tRNA N-formyltransferase, EC 2.1.2.9
   10-Formyltetrahydrofolate + L-Methionyl-tRNA → H+ + Tetrahydrofolate + N-Formylmethionyl-tRNA  (cytosol)

5. dihydrofolate reductase, EC 1.5.1.3
   2 NADP + Tetrahydrofolate → 2 NADPH + 2 H+ + Folate  (cytosol)

6. 5,6,7,8-Tetrahydrofolate:NAD+ oxidoreductase, EC 1.5.1.3
   2 NAD + Tetrahydrofolate ⇌ 2 NADH + 2 H+ + Folate  (cytosol)

7. 5,6,7,8-Tetrahydrofolate:NADP+ oxidoreductase, EC 1.5.1.3
   NADPH + H+ + Dihydrofolate → NADP + Tetrahydrofolate  (cytosol)

8. 5,10-methylenetetrahydrofolate:NADP+ oxidoreductase, EC 1.5.1.5
   NADP + 5-10-Methylenetetrahydrofolate ⇌ NADPH + 5-10-Methenyltetrahydrofolate  (cytosol)

9. rxn03005, EC 2.1.2.2
   H2O + 5-10-Methenyltetrahydrofolate + GAR → 2 H+ + Tetrahydrofolate + N-Formyl-GAR  (cytosol)

10. Dihydrofolate:NAD+ oxidoreductase, EC 1.5.1.3
   NAD + Dihydrofolate → NADH + H+ + Folate  (cytosol)

11. Dihydrofolate:NADP+ oxidoreductase, EC 1.5.1.3
   NADP + Dihydrofolate → NADPH + H+ + Folate  (cytosol)

12. 5-Formyltetrahydrofolate cyclo-ligase (ADP-forming), EC 6.3.3.2
   ATP + 5-Formyltetrahydrofolate → ADP + Phosphate + 5-10-Methenyltetrahydrofolate  (cytosol)

13. 5-methyltetrahydrofolate:NAD+ oxidoreductase, EC 1.5.1.20
   NADH + H+ + 5-10-Methylenetetrahydrofolate → NAD + 5-Methyltetrahydrofolate  (cytosol)

Subsystem: One carbon pool by folate